Organism: Kalmanozyma brasiliensis GHG001. Proteins placed by automatic annotation (unreviewed entries).

Sub-pathway: coproporphyrinogen-III from 5-aminolevulinate
Step 1 of 4: porphobilinogen synthase (EC 4.2.1.24). Genes: PSEUBRA_SCAF8g02069 (V5ES38)
  2 5-aminolevulinate = porphobilinogen + 2 H2O + H(+) [RHEA:24064]
Step 4 of 4: uroporphyrinogen decarboxylase (EC 4.1.1.37). Genes: PSEUBRA_SCAF25g00979 (V5ENT0)
  uroporphyrinogen III + 4 H(+) = coproporphyrinogen III + 4 CO2 [RHEA:19865]

Sub-pathway: protoporphyrin-IX from protoporphyrinogen-IX
Step 1 of 1: protoporphyrinogen oxidase (EC 1.3.3.4). Genes: PSEUBRA_SCAF13g01901 (V5EYT1)
  protoporphyrinogen IX + 3 O2 = protoporphyrin IX + 3 H2O2 [RHEA:25576]

Not placed at a step:
Other members. Genes: PSEUBRA_SCAF13g02008 (V5EF40), PSEUBRA_SCAF3g03769 (V5ETB0), PSEUBRA_SCAF4g04984 (V5GIL9)

Pathway: protoporphyrin-IX biosynthesis (porphyrin-containing compound metabolism) in Kalmanozyma brasiliensis GHG001.
